Organism: Escherichia coli O139:H28 str. E24377A. Proteins placed by automatic annotation (unreviewed entries).

Sub-pathway: UDP-alpha-D-glucuronate from UDP-alpha-D-glucose
Step 1 of 1: UDP-glucose 6-dehydrogenase (EC 1.1.1.22). Genes: ugd (EcE24377A_2319, A7ZNK0)
  UDP-alpha-D-glucose + 2 NAD(+) + H2O = UDP-alpha-D-glucuronate + 2 NADH + 3 H(+) [RHEA:23596]

Pathway: UDP-alpha-D-glucuronate biosynthesis (nucleotide-sugar biosynthesis) in Escherichia coli O139:H28 str. E24377A.
